Pathway: Nitrogen metabolism - Balaenoptera musculus (blue whale)
KEGG pathway bmus00910
Organism: Balaenoptera musculus (blue whale) (Eukaryotes > Animals > Mammals > Artiodactyla)
The steps and any description are KEGG's general ones. This genome's genes are matched to them by orthology.
Class: Metabolism > Energy metabolism

[Reactions]
- Ammonia => Carbamoyl phosphate. 2 ATP + Ammonia + CO2 + H2O <=> 2 ADP + Orthophosphate + Carbamoyl phosphate (R00149, EC 6.3.4.16). Catalysed by carbamoyl-phosphate synthase (ammonia): CPS1 (118898574).
- Ammonia => L-Glutamine. ATP + L-Glutamate + Ammonia <=> ADP + Orthophosphate + L-Glutamine (R00253, EC 6.3.1.2). Catalysed by glutamine synthetase: GLUL (118896548), 118900178.
- L-Glutamate <=> Ammonia. L-Glutamate + NAD+ + H2O <=> 2-Oxoglutarate + Ammonia + NADH + H+ (R00243, EC 1.4.1.3). Catalysed by glutamate dehydrogenase (NAD(P)+): GLUD1 (118882864), 118890989, 118899019.
- L-Glutamate <=> Ammonia. L-Glutamate + NADP+ + H2O <=> 2-Oxoglutarate + Ammonia + NADPH + H+ (R00248, EC 1.4.1.3). Catalysed by glutamate dehydrogenase (NAD(P)+): GLUD1, 118890989, 118899019.
- CO2 => HCO3-. HCO3- + H+ <=> CO2 + H2O (R10092, EC 4.2.1.1). Catalysed by carbonic anhydrase: CA13 (118883257), CA8 (118883493), CA1 (118883546), CA3 (118883824), CA7 (118885315), CA5A (118885499), CA14 (118886401), CA5B (118888442), CA12 (118889601), CA9 (118897509), CA6 (118906915); carbonic anhydrase 2: CA2 (118883854); carbonic anhydrase 4: CA4 (118886515).
